Phytohormone action > signalling peptides > NCRP (non-cysteine-rich-peptide) category > CEP-peptide activity > CEP-peptide receptor (CEPR)
Arabidopsis thaliana, MapMan bin assignment (PLAZA 5.0)

Identifier: 11.10.1.3.2
Parent bin: Phytohormone action > signalling peptides > NCRP (non-cysteine-rich-peptide) category > CEP-peptide activity

Genes assigned to this bin (2):
- AT1G72180 (Leucine-rich receptor-like protein kinase family protein)
- XIP1 (Leucine-rich repeat transmembrane protein kinase family protein)
